Traes_2BL_209C14A8F targets
Triticum aestivum, PlantRegMap

Genes with the motif in their promoter (998):
EPlTAEG00000000177, EPlTAEG00000000260, EPlTAEG00000000329, EPlTAEG00000000459, EPlTAEG00000000541, EPlTAEG00000000659, EPlTAEG00000000726, EPlTAEG00000000755, EPlTAEG00000000816, EPlTAEG00000000967, EPlTAEG00000000985, EPlTAEG00000001060, EPlTAEG00000001079, EPlTAEG00000001241, EPlTAEG00000001333, EPlTAEG00000001454, EPlTAEG00000001470, EPlTAEG00000001484, EPlTAEG00000001533, EPlTAEG00000001633, EPlTAEG00000001732, EPlTAEG00000001795, EPlTAEG00000001847, EPlTAEG00000001860, EPlTAEG00000001972,
EPlTAEG00000002023, EPlTAEG00000002044, EPlTAEG00000002219, EPlTAEG00000002414, EPlTAEG00000002522, EPlTAEG00000002676, EPlTAEG00000002708, EPlTAEG00000002968, EPlTAEG00000003084, EPlTAEG00000003388, EPlTAEG00000003601, EPlTAEG00000003667, EPlTAEG00000003947, EPlTAEG00000003961, EPlTAEG00000004059, EPlTAEG00000004198, EPlTAEG00000004495, EPlTAEG00000004511, EPlTAEG00000004664, EPlTAEG00000004700, EPlTAEG00000004984, EPlTAEG00000004997, EPlTAEG00000005047, EPlTAEG00000005230, EPlTAEG00000005279,
EPlTAEG00000005286, EPlTAEG00000005326, EPlTAEG00000005604, EPlTAEG00000005616, EPlTAEG00000005675, EPlTAEG00000005750, EPlTAEG00000005838, EPlTAEG00000006154, EPlTAEG00000006171, EPlTAEG00000006526, EPlTAEG00000006569, EPlTAEG00000006633, EPlTAEG00000006758, EPlTAEG00000006793, EPlTAEG00000007012, EPlTAEG00000007080, EPlTAEG00000007148, EPlTAEG00000007295, EPlTAEG00000007373, EPlTAEG00000007586, EPlTAEG00000007626, EPlTAEG00000007706, EPlTAEG00000007920, EPlTAEG00000008006, EPlTAEG00000008104,
EPlTAEG00000008214, EPlTAEG00000008305, EPlTAEG00000008389, EPlTAEG00000008576, EPlTAEG00000008666, EPlTAEG00000009055, EPlTAEG00000009093, EPlTAEG00000009300, EPlTAEG00000009311, EPlTAEG00000010022, EPlTAEG00000010024, TRAES3BF005900020CFD_g, TRAES3BF007300430CFD_g, TRAES3BF008700030CFD_g, TRAES3BF009500030CFD_RG, TRAES3BF010200010CFD_g, TRAES3BF010800090CFD_g, TRAES3BF014500010CFD_RG, TRAES3BF019000130CFD_g, TRAES3BF020100150CFD_g, TRAES3BF024700020CFD_RG, TRAES3BF024700030CFD_RG, TRAES3BF024700190CFD_g, TRAES3BF025100010CFD_g, TRAES3BF025200020CFD_g,
TRAES3BF026500010CFD_RG, TRAES3BF027700100CFD_g, TRAES3BF028500030CFD_g, TRAES3BF028700010CFD_g, TRAES3BF031100020CFD_NCG, TRAES3BF031200080CFD_g, TRAES3BF035300080CFD_g, TRAES3BF035700040CFD_g, TRAES3BF035900170CFD_g, TRAES3BF040600020CFD_ncg, TRAES3BF041300050CFD_g, TRAES3BF044200030CFD_g, TRAES3BF044500020CFD_g, TRAES3BF046100050CFD_g, TRAES3BF046300220CFD_g, TRAES3BF048200120CFD_g, TRAES3BF048800060CFD_g, TRAES3BF051300020CFD_g, TRAES3BF051600090CFD_g, TRAES3BF053400010CFD_RG, TRAES3BF053500190CFD_g, TRAES3BF053700010CFD_g, TRAES3BF055300050CFD_g, TRAES3BF060500310CFD_g, TRAES3BF063000020CFD_RG,
TRAES3BF063900010CFD_g, TRAES3BF064200040CFD_g, TRAES3BF066000110CFD_g, TRAES3BF068500020CFD_g, TRAES3BF069400010CFD_g, TRAES3BF071400020CFD_g, TRAES3BF072500070CFD_g, TRAES3BF072600050CFD_g, TRAES3BF073300190CFD_g, TRAES3BF073500020CFD_g, TRAES3BF074400070CFD_g, TRAES3BF077500020CFD_g, TRAES3BF077700010CFD_RG, TRAES3BF081300050CFD_g, TRAES3BF082600040CFD_TG, TRAES3BF082600170CFD_g, TRAES3BF086500120CFD_g, TRAES3BF087700010CFD_RG, TRAES3BF088600010CFD_g, TRAES3BF091300020CFD_g, TRAES3BF091300080CFD_g, TRAES3BF098400050CFD_g, TRAES3BF099600200CFD_g, TRAES3BF104200010CFD_NCG, TRAES3BF104200080CFD_g,
TRAES3BF104900040CFD_g, TRAES3BF106000010CFD_g, TRAES3BF108800030CFD_g, TRAES3BF111600050CFD_g, TRAES3BF111600130CFD_g, TRAES3BF115000080CFD_g, TRAES3BF116200010CFD_RG, TRAES3BF117100160CFD_g, TRAES3BF117100200CFD_g, TRAES3BF117500060CFD_g, TRAES3BF117900090CFD_g, TRAES3BF128700060CFD_g, TRAES3BF154600010CFD_TG, TRAES3BF158700010CFD_g, TRAES3BF164100040CFD_g, TRAES3BF168400230CFD_g, TRAES3BF169000090CFD_g, TRAES3BF172200130CFD_g, TRAES3BF182000010CFD_g, TRAES3BF182900010CFD_g, TRAES3BF270400030CFD_g, TRAES3BF271300020CFD_g, TRAES3BF274200010CFD_RG, TRAES3BF274300010CFD_RG, TRAES3BF278100010CFD_g,
TRAES3BF279000150CFD_g, TRAES3BF279500010CFD_g, TRAES3BF280500010CFD_g, Traes_1AL_121D2D3FE, Traes_1AL_17693190C, Traes_1AL_1A5D607B4, Traes_1AL_23DCDDCF1, Traes_1AL_2428A86D0, Traes_1AL_246B50313, Traes_1AL_36B201285, Traes_1AL_387FCF604, Traes_1AL_3C796C3D3, Traes_1AL_468A87BEC, Traes_1AL_4A3552593, Traes_1AL_4BC6A0BE9, Traes_1AL_57C78003A, Traes_1AL_640A2241E, Traes_1AL_762E8A7A2, Traes_1AL_8877426FB, Traes_1AL_8E8E7401B, Traes_1AL_9026A429E, Traes_1AL_996BDEFEC, Traes_1AL_A0A8AEF1E, Traes_1AL_A2DA8A6AE, Traes_1AL_D16EF7A38,
Traes_1AL_D7C90A414, Traes_1AS_011D425F8, Traes_1AS_0B93DEE0B, Traes_1AS_1CBC21AE8, Traes_1AS_1F9F14708, Traes_1AS_333ACAF03, Traes_1AS_514A12B5B, Traes_1AS_6335D421D, Traes_1AS_838EAA78D, Traes_1AS_9026A429E, Traes_1AS_98FDB65CC, Traes_1AS_9B0D36106, Traes_1AS_AAC8F7A54, Traes_1AS_C0693E88B, Traes_1AS_D4F07976C, Traes_1AS_DD07B3E27, Traes_1AS_EAABE75F5, Traes_1AS_EC0C21510, Traes_1AS_F61A12118, Traes_1AS_F798C735B, Traes_1BL_0EF6ECC39, Traes_1BL_0FDC38712, Traes_1BL_1A885E733, Traes_1BL_37DD8EEBB, Traes_1BL_37FA9C770,
Traes_1BL_3DF7559DC, Traes_1BL_46340D685, Traes_1BL_47166AEFC, Traes_1BL_47166AEFC1, Traes_1BL_47166AEFC2, Traes_1BL_47166AEFC3, Traes_1BL_47166AEFC4, Traes_1BL_521014243, Traes_1BL_547EC08D2, Traes_1BL_5D8D6B865, Traes_1BL_69187716F, Traes_1BL_6EDFC1C21, Traes_1BL_7CC330858, Traes_1BL_80DD53F05, Traes_1BL_83DDC53A7, Traes_1BL_872B95FED, Traes_1BL_964626E32, Traes_1BL_9B08CF48B, Traes_1BL_A35695001, Traes_1BL_A4D7C9409, Traes_1BL_B1E731A3E, Traes_1BL_B27FBEFE0, Traes_1BL_B2EEA7CF7, Traes_1BL_C269F7B04, Traes_1BL_C269F7B041,
Traes_1BL_C4634A139, Traes_1BL_C8047D78F, Traes_1BL_D02A6084B, Traes_1BL_E1133EA59, Traes_1BL_EBB3D5E4B, Traes_1BS_02553343F, Traes_1BS_0BBB8886D, Traes_1BS_15DC56175, Traes_1BS_239E0BC00, Traes_1BS_32C42BBF4, Traes_1BS_41E5F1990, Traes_1BS_512E442A9, Traes_1BS_6F2CC2850, Traes_1BS_7E32EEF76, Traes_1BS_8041BBC23, Traes_1BS_8F2734114, Traes_1BS_9026A429E, Traes_1BS_9B11E1030, Traes_1BS_9DCBAC6D4, Traes_1BS_A6A616FA0, Traes_1BS_A8A30DD81, Traes_1BS_AF81FE0E3, Traes_1BS_C272880E8, Traes_1BS_CE4EFCECE, Traes_1BS_D010CB409,
Traes_1BS_D4F07976C, Traes_1BS_DFFD29183, Traes_1BS_E114131BB, Traes_1BS_F1838F858, Traes_1BS_F781950DB, Traes_1DL_0616D9443, Traes_1DL_08ECA7871, Traes_1DL_2704D29E6, Traes_1DL_29479AB47, Traes_1DL_2E85568A1, Traes_1DL_3B8C6ACF1, Traes_1DL_4737EEFCC, Traes_1DL_56B1EED08, Traes_1DL_6ABB14DBB, Traes_1DL_70551577F, Traes_1DL_8CB0171CA, Traes_1DL_A5A0C1E59, Traes_1DL_ABB487786, Traes_1DL_ABB4877861, Traes_1DL_ABB4877862, Traes_1DL_ABB4877863, Traes_1DL_B38CFA350, Traes_1DL_BA432D81B, Traes_1DL_BDDCF33B3, Traes_1DL_D690BB11B,
Traes_1DL_E6F139376, Traes_1DL_E7D77536E, Traes_1DL_EA4169E0A, Traes_1DS_04A2F5F8D, Traes_1DS_0A0F901A0, Traes_1DS_143476B05, Traes_1DS_162EDB320, Traes_1DS_1DD3D79CD, Traes_1DS_2BA3DF717, Traes_1DS_3C8E0F31A, Traes_1DS_4F9108A5F, Traes_1DS_61EC6F6AD, Traes_1DS_733238CBB, Traes_1DS_B92C81F01, Traes_1DS_D4F07976C, Traes_1DS_D6AED0F0F, Traes_1DS_DEA870752, Traes_1DS_E3419AD8F, Traes_1DS_FFD2F60A3, Traes_2AL_04934824C, Traes_2AL_04F330EDC, Traes_2AL_06EF31003, Traes_2AL_08BBCE84E, Traes_2AL_09879131A, Traes_2AL_1C8452B38,
Traes_2AL_3FE057E18, Traes_2AL_48B239DD6, Traes_2AL_4A2E7B8E3, Traes_2AL_4FD8D640F, Traes_2AL_5248D9125, Traes_2AL_542D9CCE4, Traes_2AL_5BF419540, Traes_2AL_5EE86C5BC, Traes_2AL_65B300237, Traes_2AL_688285871, Traes_2AL_77FA2E7C9, Traes_2AL_830D29808, Traes_2AL_9026A429E, Traes_2AL_9A4F0BDA1, Traes_2AL_9B8AE5E1A, Traes_2AL_BCC5296F4, Traes_2AL_BD550258E, Traes_2AL_BDB97A5BA, Traes_2AL_C0BC1CE02, Traes_2AL_C6F2FA817, Traes_2AL_C70746B11, Traes_2AL_C846ABEA3, Traes_2AL_D4F07976C, Traes_2AL_D4F07976C1, Traes_2AL_D952549E8,
Traes_2AL_E73F95980, Traes_2AL_F8B992A32, Traes_2AS_011CB614B, Traes_2AS_1AB8E365C, Traes_2AS_1DA0B1E24, Traes_2AS_26774127B, Traes_2AS_329CCD131, Traes_2AS_422EC3691, Traes_2AS_4F32B090C, Traes_2AS_530CF4042, Traes_2AS_678919F49, Traes_2AS_67EFE0FAE, Traes_2AS_6DBCC813D, Traes_2AS_6E59CDE6E, Traes_2AS_7B8C6BBD0, Traes_2AS_841475520, Traes_2AS_AD017927E, Traes_2AS_BD1970140, Traes_2AS_C8E6C5436, Traes_2AS_C913A8043, Traes_2AS_F00468BB1, Traes_2AS_FA532A2B7, Traes_2AS_FFD2F60A3, Traes_2BL_037B89A3A, Traes_2BL_0574E1B45,
Traes_2BL_12EC0A32D, Traes_2BL_1E7B7A8CA, Traes_2BL_26D525223, Traes_2BL_3326DA060, Traes_2BL_3326DA0601, Traes_2BL_33CAF22C0, Traes_2BL_33E5CFD18, Traes_2BL_486B2D3C0, Traes_2BL_5C9966D42, Traes_2BL_63CB9A0E1, Traes_2BL_67EDCFC51, Traes_2BL_73F90E676, Traes_2BL_747667EF4, Traes_2BL_806DB4E70, Traes_2BL_8154C9DFE, Traes_2BL_8154C9DFE1, Traes_2BL_8154C9DFE2, Traes_2BL_9026A429E, Traes_2BL_9CF509F8E, Traes_2BL_9DBC04D47, Traes_2BL_A18546451, Traes_2BL_B2811EA531, Traes_2BL_BB39ED933, Traes_2BL_CD2CEF0D8, Traes_2BL_D0D6F6846,
Traes_2BL_D1C92ABC6, Traes_2BL_D49586D57, Traes_2BL_DFC4D31AC1, Traes_2BL_E24ACFA2E, Traes_2BL_EF0CBB7BB, Traes_2BL_F5AE2E5B5, Traes_2BL_F855555E8, Traes_2BL_F9C2B26ED, Traes_2BS_09E83CD48, Traes_2BS_100054707, Traes_2BS_1ED66E81B, Traes_2BS_579E495F9, Traes_2BS_5CDCD5152, Traes_2BS_8A38F813C, Traes_2BS_8F481F00B, Traes_2BS_8FD119B13, Traes_2BS_9026A429E, Traes_2BS_930FED3A7, Traes_2BS_A9BB581D1, Traes_2BS_B7485FFCE, Traes_2BS_B9017BD7B, Traes_2BS_D4F07976C, Traes_2BS_F932AE3B2, Traes_2BS_FB3F5E589, Traes_2BS_FFD2F60A3,
Traes_2DL_0081FB9CD, Traes_2DL_0367084B6, Traes_2DL_12965A54A, Traes_2DL_19AC3F551, Traes_2DL_2B74C71EB, Traes_2DL_3854C431F, Traes_2DL_4FD242B37, Traes_2DL_5D1822CA1, Traes_2DL_6411EB0DB, Traes_2DL_776B9B786, Traes_2DL_7B858F797, Traes_2DL_828315764, Traes_2DL_95718E41A, Traes_2DL_9F77931CE, Traes_2DL_B5B62EE11, Traes_2DL_BAC674E70, Traes_2DL_BB04E5BC9, Traes_2DL_BD8048C15, Traes_2DL_D4F07976C, Traes_2DL_D5A9FAA5F, Traes_2DL_E8EAFE075, Traes_2DL_E9CD89A20, Traes_2DL_E9FAAA5A2, Traes_2DL_F6DE8BE15, Traes_2DS_0BF7C835A,
Traes_2DS_10A7B4DF3, Traes_2DS_250969F3A, Traes_2DS_4D58645CF, Traes_2DS_5B39059A2, Traes_2DS_80B087847, Traes_2DS_88D21F26A, Traes_2DS_895D44BD6, Traes_2DS_93C2FBC94, Traes_2DS_C34463C4E, Traes_2DS_D9BBDFA85, Traes_2DS_F8F056420, Traes_3AL_120272E73, Traes_3AL_12D60DA8A, Traes_3AL_150454456, Traes_3AL_180BA5947, Traes_3AL_57252611A, Traes_3AL_6F8EFC194, Traes_3AL_7348C18AE, Traes_3AL_81D411955, Traes_3AL_9026A429E, Traes_3AL_9A407BAB0, Traes_3AL_A2BE176A9, Traes_3AL_A585D0B51, Traes_3AL_B794B0488, Traes_3AL_C49AB49DA,
Traes_3AL_D098A5241, Traes_3AL_D4F07976C, Traes_3AS_7DC19AA16, Traes_3AS_8F21C2267, Traes_3AS_C515B1BA8, Traes_3AS_CAA7B7A04, Traes_3AS_E18820916, Traes_3AS_FFF8528F5, Traes_3B_0A9BE4949, Traes_3B_10713063A, Traes_3B_56140CDB8, Traes_3B_58CA17304, Traes_3B_9026A429E, Traes_3B_C613F9880, Traes_3B_D3AC20CE9, Traes_3B_D4F07976C, Traes_3DL_16125100F, Traes_3DL_20151F751, Traes_3DL_266169C52, Traes_3DL_2C50C523C, Traes_3DL_2C93D2B5E, Traes_3DL_3488A5818, Traes_3DL_4EDC6E291, Traes_3DL_6B76B109A, Traes_3DL_9026A429E,
Traes_3DL_915546ED4, Traes_3DL_9933BC535, Traes_3DL_9DF24F321, Traes_3DL_A25B225DB, Traes_3DL_C2D6524C5, Traes_3DS_0255194E2, Traes_3DS_4885C4A65, Traes_3DS_6A96C249A, Traes_3DS_F12FD0416, Traes_3DS_F419EEB6B, Traes_4AL_0174250EB, Traes_4AL_0524CD335, Traes_4AL_05C856ADD, Traes_4AL_0C3D39404, Traes_4AL_272CFF824, Traes_4AL_2BC235062, Traes_4AL_44D3A228A, Traes_4AL_67066C7A8, Traes_4AL_7C855931B, Traes_4AL_8108B134A, Traes_4AL_860317227, Traes_4AL_8AE3A0021, Traes_4AL_8B3A3CC2F, Traes_4AL_8D08D8BFF, Traes_4AL_8D0B3F9BC,
Traes_4AL_9026A429E, Traes_4AL_944EFB50F, Traes_4AL_97514210E, Traes_4AL_97D90E34C, Traes_4AL_A47C2A0A3, Traes_4AL_AC28D5EDD, Traes_4AL_AC4AEE12C, Traes_4AL_B0C867A5B, Traes_4AL_B8A5D432E, Traes_4AL_C7E73E827, Traes_4AL_CDBA6A025, Traes_4AL_CE6489E9E, Traes_4AL_D0042D0AE, Traes_4AL_E0BD822D2, Traes_4AL_F203E8D1C, Traes_4AL_F61A12118, Traes_4AL_FB8063918, Traes_4AL_FC0B3C3D31, Traes_4AS_16202D672, Traes_4AS_23A883CB4, Traes_4AS_51C01DC16, Traes_4AS_6448382BF, Traes_4AS_6CBE6E93E, Traes_4AS_7018A6800, Traes_4AS_83CF805A0,
Traes_4AS_85B580603, Traes_4AS_880EB5A99, Traes_4AS_9EEA5E59D, Traes_4AS_B59D0F85B, Traes_4AS_BE6C4B0A8, Traes_4AS_C7091C4ED, Traes_4AS_C839DCF3A, Traes_4AS_CDE15123E, Traes_4AS_D5B85A7FB, Traes_4AS_E37A0792D, Traes_4AS_E4294BADC, Traes_4BL_01EB00A66, Traes_4BL_1BF247D73, Traes_4BL_55E5F6337, Traes_4BL_5E43759A4, Traes_4BL_68BEE1FAE, Traes_4BL_6FAF13937, Traes_4BL_6FB96C6FD, Traes_4BL_727DD93ED, Traes_4BL_7E0C13C00, Traes_4BL_85FA0FC2C, Traes_4BL_9026A429E, Traes_4BL_B21383499, Traes_4BL_D4F07976C, Traes_4BL_FBEB828CD,
Traes_4BS_067788F5E, Traes_4BS_14908BC86, Traes_4BS_26E36A86A, Traes_4BS_2C1809260, Traes_4BS_44732F50F, Traes_4BS_481E26C44, Traes_4BS_590ABA25F, Traes_4BS_684D5DDDB, Traes_4BS_7C3C149B6, Traes_4BS_9026A429E, Traes_4BS_916A18BD0, Traes_4BS_987FBC376, Traes_4BS_9DDF3D7C6, Traes_4BS_C38774880, Traes_4BS_D7EB9C2DE, Traes_4BS_DCFCBA86F, Traes_4DL_2FA0A3721, Traes_4DL_35E0E4D90, Traes_4DL_3E1D8C8A0, Traes_4DL_51AF3F4D8, Traes_4DL_52A1A5EB1, Traes_4DL_5B2217DCE, Traes_4DL_636765FD8, Traes_4DL_72F0CE010, Traes_4DL_78052B65C,
Traes_4DL_87FDF914B, Traes_4DL_8E52A4172, Traes_4DL_9F7C8C343, Traes_4DL_AF3718AC7, Traes_4DL_C2D4BF9AB, Traes_4DL_C45CC74F7, Traes_4DL_D51B20D29, Traes_4DL_E66B3E7D3, Traes_4DL_EAC701192, Traes_4DL_F09EC6C26, Traes_4DL_FFFE5E2F5, Traes_4DS_03BBD33EB, Traes_4DS_1A116677F, Traes_4DS_1A4EE9CA21, Traes_4DS_29B7D0F80, Traes_4DS_2BAB6E8EB, Traes_4DS_3024ACD66, Traes_4DS_35DD2F4B9, Traes_4DS_4C7DECC91, Traes_4DS_51F51A043, Traes_4DS_576AD603B, Traes_4DS_743FBE7A9, Traes_4DS_91C73D679, Traes_4DS_D4F07976C, Traes_4DS_D4F07976C1,
Traes_4DS_DABE1C8C9, Traes_4DS_DE28DE9B3, Traes_4DS_DF1D6F580, Traes_5AL_08ED3EF3F, Traes_5AL_0B6921679, Traes_5AL_118352014, Traes_5AL_14E90BA27, Traes_5AL_1C77D8859, Traes_5AL_27CC31758, Traes_5AL_38B610793, Traes_5AL_5E7E682D2, Traes_5AL_6460512A8, Traes_5AL_6B7870C0D, Traes_5AL_6B7870C0D1, Traes_5AL_72F03514C, Traes_5AL_7F8E591BF, Traes_5AL_82E3C83CE, Traes_5AL_83C2FC849, Traes_5AL_8B9C3A5E5, Traes_5AL_8C9E6EDAB, Traes_5AL_8CF40DDC7, Traes_5AL_98F9D082A, Traes_5AL_AD6FE4AF5, Traes_5AL_D45BCF3E2, Traes_5AL_D4F07976C,
Traes_5AL_DD30903BD, Traes_5AL_DD644B452, Traes_5AL_F5F98A354, Traes_5AS_1E23B26BC, Traes_5AS_9026A429E, Traes_5AS_94A50E54B, Traes_5AS_AB7D06253, Traes_5AS_D317F8F22, Traes_5AS_D4F07976C, Traes_5AS_FFD2F60A3, Traes_5BL_034CDA80D, Traes_5BL_077D7FCAA, Traes_5BL_08FFB5ABF, Traes_5BL_0948B4BFA, Traes_5BL_09C5A4790, Traes_5BL_156C5B776, Traes_5BL_168808707, Traes_5BL_1CF603E43, Traes_5BL_2219DA282, Traes_5BL_29CC4827A, Traes_5BL_2DF779ADD, Traes_5BL_373A53E96, Traes_5BL_44E9CA5DC, Traes_5BL_45CA33278, Traes_5BL_4B68B4F48,
Traes_5BL_5575E0FE7, Traes_5BL_60FC12DA6, Traes_5BL_6208D61AA, Traes_5BL_634143750, Traes_5BL_6AAC89B49, Traes_5BL_6E5FBD11D, Traes_5BL_770E74085, Traes_5BL_78F1AF153, Traes_5BL_85CC880D8, Traes_5BL_88FA5246A, Traes_5BL_8FB7006821, Traes_5BL_9026A429E, Traes_5BL_991C9C957, Traes_5BL_9D08684D4, Traes_5BL_A1E6FC74F, Traes_5BL_AA72FE5C0, Traes_5BL_B3DAABF25, Traes_5BL_B4DB3EBE0, Traes_5BL_BEC0122D2, Traes_5BL_CD9341A13, Traes_5BL_CFDD87D18, Traes_5BL_D3ACCE93B, Traes_5BL_DD9C2EAB2, Traes_5BL_E0FF3784C, Traes_5BL_E9E1CC3D7,
Traes_5BL_ED3D8AC16, Traes_5BL_EED36D3B9, Traes_5BL_F8E8723B6, Traes_5BL_FB94A02FE, Traes_5BS_2D6C53E86, Traes_5BS_41497FE39, Traes_5BS_45F7A8F84, Traes_5BS_4CE6F3D3B, Traes_5BS_5E1A81C3F, Traes_5BS_69B86336F, Traes_5BS_80C46D9C4, Traes_5BS_829792FF6, Traes_5BS_8351EFCCA, Traes_5BS_B590A9E51, Traes_5BS_BCC1B9791, Traes_5BS_C643C10BA, Traes_5BS_C7DE4C1AC, Traes_5BS_C99F88651, Traes_5BS_DD8CB5574, Traes_5BS_E477F3E17, Traes_5BS_F1D4B7463, Traes_5BS_FBF4D0207, Traes_5DL_011018E3C, Traes_5DL_14288D186, Traes_5DL_18AEB1016,
Traes_5DL_1B9C9D77F, Traes_5DL_24B910506, Traes_5DL_26B51AAF8, Traes_5DL_277B71A63, Traes_5DL_2D40AC463, Traes_5DL_2F608D851, Traes_5DL_4848855FE, Traes_5DL_49795C4EE, Traes_5DL_50E35B4F3, Traes_5DL_59AAC9844, Traes_5DL_6584EB732, Traes_5DL_71389BFD4, Traes_5DL_742CCD4E0, Traes_5DL_849F808B4, Traes_5DL_87F31C40C, Traes_5DL_8FD0CF6B9, Traes_5DL_95DBDBAD1, Traes_5DL_9A1602EFB, Traes_5DL_A413B0834, Traes_5DL_B33355172, Traes_5DL_B44C3E880, Traes_5DL_B6AA2E24E, Traes_5DL_BAC674E70, Traes_5DL_BAC674E701, Traes_5DL_CD95EFB8F,
Traes_5DL_D4F07976C, Traes_5DL_D6C9FBA54, Traes_5DL_D7DD6CA07, Traes_5DL_E4874FCBE, Traes_5DS_27E31FD8A, Traes_5DS_2D7CED319, Traes_5DS_2D7CED3191, Traes_5DS_36DBBAD1C, Traes_5DS_373B0287D, Traes_5DS_4CDF9B2AD, Traes_5DS_774C5DE90, Traes_5DS_81FE061891, Traes_5DS_830043A80, Traes_5DS_900AE89AC, Traes_5DS_A93C379D9, Traes_5DS_B561CDC40, Traes_5DS_D4F07976C, Traes_5DS_DE5BE8A7C, Traes_5DS_E601A5C57, Traes_5DS_E6E053051, Traes_6AL_1CFBCA031, Traes_6AL_1D00AEC71, Traes_6AL_2883E87C3, Traes_6AL_3EC6089A6, Traes_6AL_46C37C760,
Traes_6AL_5219FE373, Traes_6AL_628DE412B, Traes_6AL_7B0512B64, Traes_6AL_8412DC639, Traes_6AL_9026A429E, Traes_6AL_9E02255CC, Traes_6AL_C13753B31, Traes_6AL_D4118DE08, Traes_6AL_DDF740B0F, Traes_6AL_EA0EE7138, Traes_6AL_F61A12118, Traes_6AS_1D812AB96, Traes_6AS_25D5CCDF7, Traes_6AS_4B4B67337, Traes_6AS_5121BC210, Traes_6AS_6AAA7678C, Traes_6AS_77980EC8C, Traes_6AS_8AE59E7D9, Traes_6AS_9026A429E, Traes_6AS_D4F07976C, Traes_6AS_E114D6D5B, Traes_6AS_E313203D0, Traes_6AS_F8BA0011D, Traes_6AS_FFD2F60A3, Traes_6BL_12D588DC7,
Traes_6BL_40CF9E3A9, Traes_6BL_465AA7DAD, Traes_6BL_48BD962F6, Traes_6BL_49501988F, Traes_6BL_6B995E071, Traes_6BL_6CD093BF5, Traes_6BL_8E1F6A421, Traes_6BL_9353FB6E5, Traes_6BL_9BFF0AEE2, Traes_6BL_A7A807541, Traes_6BL_CE61B9510, Traes_6BL_D2DF38E7B, Traes_6BL_D56AC221F, Traes_6BL_F03DF2949, Traes_6BL_F1F732340, Traes_6BL_F4A5678FD, Traes_6BS_43B59D772, Traes_6BS_444272B22, Traes_6BS_45E6FBE8B, Traes_6BS_6311CB06E, Traes_6BS_755F05C04, Traes_6BS_82FF0B210, Traes_6BS_9026A429E, Traes_6BS_A1E237A11, Traes_6BS_B8697964F,
Traes_6BS_CA87F815A, Traes_6BS_D04B2E3A5, Traes_6BS_F57728CC5, Traes_6BS_F61A12118, Traes_6BS_FC6DD1319, Traes_6DL_06496F382, Traes_6DL_1662431E2, Traes_6DL_260FEA8481, Traes_6DL_29F670E09, Traes_6DL_2D910DA74, Traes_6DL_42A839B66, Traes_6DL_4AF620EBE, Traes_6DL_6CD63E299, Traes_6DL_81B08472E, Traes_6DL_8BAAC240D, Traes_6DL_9026A429E, Traes_6DL_A014E9069, Traes_6DL_AB6AA2532, Traes_6DL_AC697D1DD, Traes_6DL_AF5A93C83, Traes_6DL_B564E88AB, Traes_6DL_BBF78B02F, Traes_6DL_C44C0B6EF, Traes_6DL_C7950F6D1, Traes_6DL_D4F07976C,
Traes_6DL_F61A12118, Traes_6DS_00BE14814, Traes_6DS_0F70DD51A, Traes_6DS_26310F0F6, Traes_6DS_26F885FEC, Traes_6DS_4367516C7, Traes_6DS_55643F0F6, Traes_6DS_55BD8107C, Traes_6DS_5E4EF8DA7, Traes_6DS_65C3D0CA0, Traes_6DS_8C1FC076E, Traes_6DS_9452342E3, Traes_6DS_B069D486F, Traes_6DS_CE90228D9, Traes_6DS_E72E5DE3F, Traes_6DS_F61A12118, Traes_6DS_FC8515891, Traes_7AL_21A57AB64, Traes_7AL_2BD8D3641, Traes_7AL_34D6E5034, Traes_7AL_6A30E603B, Traes_7AL_73FE321EC, Traes_7AL_74954F70D, Traes_7AL_82A50BB4C, Traes_7AL_8E30E8AE0,
Traes_7AL_9026A429E, Traes_7AL_9C0F2CE94, Traes_7AL_A5E8C7ED0, Traes_7AL_B6140CC4C, Traes_7AL_B6140CC4C1, Traes_7AL_CA3D296A7, Traes_7AL_E4AC651D8, Traes_7AL_FFD2F60A3, Traes_7AS_037120867, Traes_7AS_0EE9940971, Traes_7AS_124AAFA99, Traes_7AS_1A0461728, Traes_7AS_442779CF1, Traes_7AS_4A7B4523E, Traes_7AS_5D84FA56B, Traes_7AS_5F93810E9, Traes_7AS_61CFC8716, Traes_7AS_6AEAE52A8, Traes_7AS_6CEB1378A, Traes_7AS_75AD1275F, Traes_7AS_76670DCAB, Traes_7AS_7CC176438, Traes_7AS_9026A429E, Traes_7AS_984BFFAB4, Traes_7AS_996628671,
Traes_7AS_9DEA62A9E, Traes_7AS_9E406E718, Traes_7AS_A7D0D3255, Traes_7AS_C240A2734, Traes_7AS_C7023CC03, Traes_7AS_D5D81566C, Traes_7AS_E1C013ADE, Traes_7AS_EB7602A4A, Traes_7AS_F61A12118, Traes_7AS_F79848606, Traes_7BL_11E10C066, Traes_7BL_55BD43970, Traes_7BL_599DC417C, Traes_7BL_67066C7A8, Traes_7BL_6B023B2D31, Traes_7BL_700DCB4FA, Traes_7BL_9C8049586, Traes_7BL_9E3A16286, Traes_7BL_AA85E9FA1, Traes_7BL_BBDBDAB3C, Traes_7BL_C17EE3744, Traes_7BL_CEA4A206A, Traes_7BL_D0D116361, Traes_7BL_E5CFC3DCE, Traes_7BL_F6F98BA77,
Traes_7BL_F7B83E885, Traes_7BL_FB5FAC1E8, Traes_7BL_FDFA49DCF, Traes_7BS_64FF2F5E2, Traes_7BS_8AC4C580C, Traes_7BS_939457F53, Traes_7BS_97A3CD43D, Traes_7BS_A42F893FC, Traes_7BS_AF44F1D7D, Traes_7BS_BFA4F9A4A, Traes_7BS_C15152F70, Traes_7BS_D4F07976C, Traes_7BS_E337E82FB, Traes_7BS_E7E18F6CC, Traes_7BS_F76C39B26, Traes_7BS_F97EB850B, Traes_7BS_FD5F439BA, Traes_7DL_1B13C3810, Traes_7DL_271C7BED5, Traes_7DL_274501051, Traes_7DL_2AB5085D4, Traes_7DL_2AB5085D41, Traes_7DL_2C743ED5E, Traes_7DL_3EEE3944F, Traes_7DL_5320E59A6,
Traes_7DL_5AFCF968A, Traes_7DL_79815A41C, Traes_7DL_7AE190BDE, Traes_7DL_807EB60BD, Traes_7DL_85FEF82C0, Traes_7DL_9026A429E, Traes_7DL_9C6AE3E5E, Traes_7DL_C52927EA4, Traes_7DL_CCFB51E0F, Traes_7DL_D39A0193F, Traes_7DL_D4F07976C2, Traes_7DL_D97CBECCD, Traes_7DL_DD150AAD1, Traes_7DL_E31F1A839, Traes_7DL_E3EFB6E9B, Traes_7DL_E58F852A0, Traes_7DL_E6BF37A29, Traes_7DL_F276A5CF1, Traes_7DL_F54CBFEF5, Traes_7DL_F61A12118, Traes_7DL_FCD23BB40, Traes_7DS_04935D522, Traes_7DS_09D44907D, Traes_7DS_0B170AFF9, Traes_7DS_170849DCA1,
Traes_7DS_207846323, Traes_7DS_22F41BDA7, Traes_7DS_265953273, Traes_7DS_351943FD9, Traes_7DS_37AC38A4E, Traes_7DS_3A67D4B2A, Traes_7DS_479D8CB9E, Traes_7DS_572670083, Traes_7DS_7921E91F6, Traes_7DS_814109E8B, Traes_7DS_83A8CD00B, Traes_7DS_84B8DB2CF, Traes_7DS_9026A429E, Traes_7DS_91E2FC8E8, Traes_7DS_9DA62882E, Traes_7DS_9FBF54244, Traes_7DS_A7A26AAA4, Traes_7DS_AC2639793, Traes_7DS_B36127E56, Traes_7DS_B46EBEC33, Traes_7DS_C40B24723, Traes_7DS_D16B7A9E5, Traes_7DS_F3BF9E454
